Trehalose degradation II

Organism: Chenopodium quinoa
Source: Plant Reactome R-CQI-1119601; GO: trehalose catabolic process (GO:0005993)

Inferred computationally, by protein orthology, from the curated rice pathway; names of forms and residue numbers follow that pathway's proteins.

Part of: Carbohydrate metabolism

Steps in order:

Step 1: alpha,alpha-trehalase
Equation: H2O + alpha,alpha'-trehalose => 2 beta-D-glucose
Compartment: cytosol
Catalysed by: Homologues of trehalase (LOC_OS10G37660), alpha,alpha-trehalase activity (EC 3.2.1.28)
Where:
  beta-D-glucose = D-glucopyranose
  Homologues of trehalase (LOC_OS10G37660) = any of LOC110722740, LOC110732271
Followed by: step 2

Step 2: Glucokinase
Equation: beta-D-glucose + ATP => beta-D-glucose-6-phosphate + ADP + H+
Compartment: cytosol
Catalysed by: glucokinase, glucokinase activity (EC 2.7.1.2)
Where:
  glucokinase = any of AUR62000163, Homologues of LOC_Os07g09890
  Homologues of LOC_Os07g09890 = any of LOC110688727, LOC110686362

Participating genes (5): AUR62000163, LOC110686362, LOC110688727, LOC110722740, LOC110732271